One subsystem of Path2Models BMID000000141976, a genome-scale metabolic model of Streptomyces flavogriseus (strain ATCC 33331 / DSM 40990 / IAF-45CD): 2 reactions and 2 genes.
The model assigns no subsystems; reactions are grouped by the KEGG pathway of their KEGG reaction, so a group may be only a fragment of its pathway. Arrows are two-way because the pipeline did not curate directions.

reaction | equation | compartment | EC | gene rule | PMID
1-hydroxymethylnaphthalene:NAD+ oxidoreductase | H(+) + NADH(2-) + 1-naphthaldehyde <-> (1-naphthyl)methanol + NAD(+) | intracellular | 1.1.1.1 | Sfla_0508 or Sfla_0751 | -
(2-naphthyl)methanol:NAD+ oxidoreductase | H(+) + NADH(2-) + 2-naphthaldehyde <-> (2-naphthyl)methanol + NAD(+) | intracellular | 1.1.1.1, 1.1.1.90 | Sfla_0508 or Sfla_0751 | -

Genes: Sfla_0508, Sfla_0751

Subsystem: Naphthalene degradation